Organism: Qipengyuania gaetbuli. Proteins placed by automatic annotation (unreviewed entries).

Member: phosphogluconate dehydratase (EC 4.2.1.12). Genes: edd (GRI42_08755, A0A844Y1H4)
  6-phospho-D-gluconate = 2-dehydro-3-deoxy-6-phospho-D-gluconate + H2O [RHEA:17277]

Pathway: Entner-Doudoroff pathway (carbohydrate metabolism) in Qipengyuania gaetbuli.
